# Vitamin B6 metabolism - Methanosalsum zhilinae
KEGG pathway mzh00750
Organism: Methanosalsum zhilinae (Prokaryotes > Archaea > Methanobacteriota > Methanosalsum)
Derived from the reference map by orthology, which does not show that the pathway is active here.
Class: Metabolism > Metabolism of cofactors and vitamins

Reactions:
- D-Ribose 5-phosphate + D-Glyceraldehyde 3-phosphate + L-Glutamine => Pyridoxal phosphate. D-Ribose 5-phosphate + D-Glyceraldehyde 3-phosphate + L-Glutamine <=> Pyridoxal phosphate + L-Glutamate + 3 H2O + Orthophosphate (R10089, EC 4.3.3.6). Catalysed by pyridoxal 5'-phosphate synthase pdxS subunit: Mzhil_1251; pyridoxal 5'-phosphate synthase pdxT subunit: Mzhil_1252.
- O-Phospho-4-hydroxy-L-threonine => 4-Hydroxy-L-threonine. O-Phospho-4-hydroxy-L-threonine + H2O <=> 4-Hydroxy-L-threonine + Orthophosphate (R05086, EC 4.2.3.1). Catalysed by threonine synthase: Mzhil_0843.

Modules complete in this genome:
- Pyridoxal phosphate biosynthesis, R5P + glyceraldehyde-3P + glutamine => pyridoxal-P (M00916)
